LPS core biosynthesis in Marinomonas spartinae

Class: Bacterial outer membrane biogenesis. Proteins placed by automatic annotation (unreviewed entries).

Member: D-glycero-beta-D-manno-heptose 1-phosphate adenylyltransferase (EC 2.7.7.70); D-glycero-beta-D-manno-heptose-7-phosphate kinase (EC 2.7.1.167). Genes: hldE (MSP8886_01137, A0A1A8T7T4)
  D-glycero-beta-D-manno-heptose 1-phosphate + ATP + H(+) = ADP-D-glycero-beta-D-manno-heptose + diphosphate [RHEA:27465]
  D-glycero-beta-D-manno-heptose 7-phosphate + ATP = D-glycero-beta-D-manno-heptose 1,7-bisphosphate + ADP + H(+) [RHEA:27473]
Member: lipid IVA 3-deoxy-D-manno-octulosonic acid transferase (EC 2.4.99.12). Genes: waaA (MSP8886_01139, A0A1A8TA73)
  lipid IVA (E. coli) + CMP-3-deoxy-beta-D-manno-octulosonate = alpha-Kdo-(2->6)-lipid IVA (E. coli) + CMP + H(+) [RHEA:28066]
Member: 3-deoxy-D-manno-octulosonic acid kinase (EC 2.7.1.166). Genes: kdkA_2 (MSP8886_01883, A0A1A8TEX2)
  an alpha-Kdo-(2->6)-lipid IVA + ATP = a 4-O-phospho-alpha-Kdo-(2->6)-lipid IVA + ADP + H(+) [RHEA:74271]
